Glycine cleavage in Frondihabitans PAMC 28766 SR6

Genome GCF_001577365.1 (Actinomycetota); 3 of 5 orthologous groups present.

- GcvT, Glycine cleavage system protein T (aminomethyltransferase) (COG0404; EC 2.1.2.10): AX769_RS09030 (WP_066278383.1, 373 aa)
- GcvH, Glycine cleavage system protein H (lipoate-binding) (COG0509): AX769_RS09035 (WP_066278385.1, 124 aa)
- Lpd, Dihydrolipoyl dehydrogenase (COG1249; EC 1.8.1.4): AX769_RS13410 (WP_066280185.1, 457 aa), AX769_RS18265 (WP_066283991.1, 478 aa)
Not found in this genome: GcvP1 (COG0403), GcvP2 (COG1003)
